Malonyl-CoA biosynthesis in Symbiodinium pilosum

Class: Lipid metabolism. Proteins placed by automatic annotation (unreviewed entries).

Sub-pathway: malonyl-CoA from acetyl-CoA
Step 1 of 1: biotin carboxylase (EC 6.3.4.14); acetyl-CoA carboxylase (EC 6.4.1.2). Genes: HFA1 (SPIL2461_LOCUS9643, A0A812QL63)
  N(6)-biotinyl-L-lysyl-[protein] + hydrogencarbonate + ATP = N(6)-carboxybiotinyl-L-lysyl-[protein] + ADP + phosphate + H(+) [RHEA:13501]
  hydrogencarbonate + acetyl-CoA + ATP = malonyl-CoA + ADP + phosphate + H(+) [RHEA:11308]

Not placed at a step:
Member: methylcrotonoyl-CoA carboxylase (EC 6.4.1.4). Genes: Mccc2 (SPIL2461_LOCUS11416, A0A812S0S2)
  3-methylbut-2-enoyl-CoA + hydrogencarbonate + ATP = 3-methyl-(2E)-glutaconyl-CoA + ADP + phosphate + H(+) [RHEA:13589]
Member: propionyl-CoA carboxylase (EC 6.4.1.3). Genes: pccA (SPIL2461_LOCUS16741, A0A812VQ56)
  butanoyl-CoA + hydrogencarbonate + ATP = (2S)-ethylmalonyl-CoA + ADP + phosphate + H(+) [RHEA:59520]
  propanoyl-CoA + hydrogencarbonate + ATP = (S)-methylmalonyl-CoA + ADP + phosphate + H(+) [RHEA:23720]
